# Cell wall organisation > cell wall proteins > hydroxyproline-rich glycoprotein activities > arabinogalactan-protein activities > Fasciclin-type arabinogalactan protein (FLA)

Organism: Calamus simplicifolius
Source: MapMan bin assignment (PLAZA 5.0)

Genes assigned to this bin (28):
CALSI_Maker00004098, CALSI_Maker00005656, CALSI_Maker00007595, CALSI_Maker00014855, CALSI_Maker00015428, CALSI_Maker00019115, CALSI_Maker00020096, CALSI_Maker00020275, CALSI_Maker00020886, CALSI_Maker00024519, CALSI_Maker00031671, CALSI_Maker00032591, CALSI_Maker00032610, CALSI_Maker00033300, CALSI_Maker00034283, CALSI_Maker00034729, CALSI_Maker00035040, CALSI_Maker00036199, CALSI_Maker00036225, CALSI_Maker00039583, CALSI_Maker00041563, CALSI_Maker00042507, CALSI_Maker00044080, CALSI_Maker00045658, CALSI_Maker00045659,
CALSI_Maker00046899, CALSI_Maker00048724, CALSI_Maker00050363

Identifier: 21.4.1.1.3
Parent bin: Cell wall organisation > cell wall proteins > hydroxyproline-rich glycoprotein activities > arabinogalactan-protein activities
